Pathway: Glycosphingolipid biosynthesis - ganglio series - Myotis myotis (greater mouse-eared bat)
KEGG pathway mmyo00604
Organism: Myotis myotis (greater mouse-eared bat) (Eukaryotes > Animals > Mammals > Chiroptera)
The steps and any description are KEGG's general ones. This genome's genes are matched to them by orthology.
Class: Metabolism > Glycan biosynthesis and metabolism

Glycosphingolipid biosynthesis, ganglio series, LacCer => GT3 (module M00069, complete in this genome)
(1) Lactosylceramide => GM3. CMP-N-acetylneuraminate + Lactosylceramide <=> CMP + GM3 (R05937, EC 2.4.3.9). Catalysed by lactosylceramide alpha-2,3-sialyltransferase (sialyltransferase 9): ST3GAL5 (118668784).
(2) GM3 => GD3. CMP-N-acetylneuraminate + GM3 <=> CMP + GD3 (R05940, EC 2.4.3.8). Catalysed by alpha-N-acetylneuraminate alpha-2,8-sialyltransferase (sialyltransferase 8A): ST8SIA1 (118650342).
(3) GD3 => GT3. CMP-N-acetylneuraminate + GD3 <=> CMP + GT3 (R05947, EC 2.4.3.8). Catalysed by alpha-N-acetyl-neuraminate alpha-2,8-sialyltransferase (sialyltransferase 8E): ST8SIA5 (118663789); alpha-N-acetylneuraminate alpha-2,8-sialyltransferase (sialyltransferase 8A): ST8SIA1.

Further reactions
Lactosylceramide => GA2. UDP-N-acetyl-D-galactosamine + Lactosylceramide <=> UDP + GA2 (R05938, EC 2.4.1.92). Catalysed by (N-Acetylneuraminyl)-galactosylglucosylceramide N-acetylgalactosaminyltransferase: B4GALNT1 (118651334).
GA2 => Asialo-GM1. UDP-D-galactose + GA2 <=> UDP + Asialo-GM1 (R05956, EC 2.4.1.62). Catalysed by ganglioside galactosyltransferase: B3GALT4 (118679522).
Asialo-GM1 => GM1b. CMP-N-acetylneuraminate + Asialo-GM1 <=> CMP + GM1b (R05957, EC 2.4.3.2). Catalysed by beta-galactoside alpha-2,3-sialyltransferase (sialyltransferase 4A): ST3GAL1 (118670579); beta-galactoside alpha-2,3-sialyltransferase (sialyltransferase 4B): ST3GAL2 (118674323).
GM1b => GD1c. CMP-N-acetylneuraminate + GM1b <=> CMP + GD1c (R05958). Catalysed by alpha-N-acetyl-neuraminate alpha-2,8-sialyltransferase (sialyltransferase 8E): ST8SIA5.
GM1b => GD1a. CMP-N-acetylneuraminate + GM1b <=> CMP + GD1a (R05959, EC 2.4.3.7). Catalysed by N-acetylgalactosaminide alpha-2,6-sialyltransferase (sialyltransferase 7C): ST6GALNAC3 (118676600); N-acetylgalactosaminide alpha-2,6-sialyltransferase (sialyltransferase 7D): ST6GALNAC4 (118667025); N-acetylgalactosaminide alpha-2,6-sialyltransferase (sialyltransferase 7E): ST6GALNAC5 (118674981); N-acetylgalactosaminide alpha-2,6-sialyltransferase (sialyltransferase 7F): ST6GALNAC6 (118667026).
GM3 => GM2. UDP-N-acetyl-D-galactosamine + GM3 <=> UDP + GM2 (R05939, EC 2.4.1.92). Catalysed by (N-Acetylneuraminyl)-galactosylglucosylceramide N-acetylgalactosaminyltransferase: B4GALNT1.
GM2 => GM1. UDP-D-galactose + GM2 <=> UDP + GM1 (R05941, EC 2.4.1.62). Catalysed by ganglioside galactosyltransferase: B3GALT4.
GM1 => GD1a. CMP-N-acetylneuraminate + GM1 <=> CMP + GD1a (R05942, EC 2.4.3.2). Catalysed by beta-galactoside alpha-2,3-sialyltransferase (sialyltransferase 4A): ST3GAL1; beta-galactoside alpha-2,3-sialyltransferase (sialyltransferase 4B): ST3GAL2.
GD1a => GT1a. CMP-N-acetylneuraminate + GD1a <=> CMP + GT1a (R05943, EC 2.4.3.-). Catalysed by alpha-N-acetyl-neuraminate alpha-2,8-sialyltransferase (sialyltransferase 8E): ST8SIA5.
GD1a => GT1aalpha. CMP-N-acetylneuraminate + GD1a <=> CMP + GT1aalpha (R05945). Catalysed by N-acetylgalactosaminide alpha-2,6-sialyltransferase (sialyltransferase 7F): ST6GALNAC6.
GM1 => GM2. GM1 + H2O <=> GM2 + D-Galactose (R06010, EC 3.2.1.23). Catalysed by beta-galactosidase: GLB1 (118668272).
GM2 => GM3. GM2 + H2O <=> GM3 + N-Acetyl-D-galactosamine (R06004, EC 3.2.1.52). Catalysed by hexosaminidase: HEXB (118657027), HEXA (118675445).
GD3 => GD2. UDP-N-acetyl-D-galactosamine + GD3 <=> UDP + GD2 (R05946, EC 2.4.1.92). Catalysed by (N-Acetylneuraminyl)-galactosylglucosylceramide N-acetylgalactosaminyltransferase: B4GALNT1.
GD2 => GD1b. UDP-D-galactose + GD2 <=> UDP + GD1b (R05948, EC 2.4.1.62). Catalysed by ganglioside galactosyltransferase: B3GALT4.
GD1b => GT1b. CMP-N-acetylneuraminate + GD1b <=> CMP + GT1b (R05949, EC 2.4.3.2). Catalysed by beta-galactoside alpha-2,3-sialyltransferase (sialyltransferase 4A): ST3GAL1; beta-galactoside alpha-2,3-sialyltransferase (sialyltransferase 4B): ST3GAL2.
GT1b => GQ1b. CMP-N-acetylneuraminate + GT1b <=> CMP + GQ1b (R05950, EC 2.4.99.-). Catalysed by alpha-N-acetyl-neuraminate alpha-2,8-sialyltransferase (sialyltransferase 8E): ST8SIA5.
GT1b => GQ1balpha. CMP-N-acetylneuraminate + GT1b <=> CMP + GQ1balpha (R05951). Catalysed by N-acetylgalactosaminide alpha-2,6-sialyltransferase (sialyltransferase 7F): ST6GALNAC6.
GT3 => GT2. UDP-N-acetyl-D-galactosamine + GT3 <=> UDP + GT2 (R05952, EC 2.4.1.92). Catalysed by (N-Acetylneuraminyl)-galactosylglucosylceramide N-acetylgalactosaminyltransferase: B4GALNT1.
GT2 => GT1c. UDP-D-galactose + GT2 <=> UDP + GT1c (R05953, EC 2.4.1.62). Catalysed by ganglioside galactosyltransferase: B3GALT4.

Other genes on the map
SLC33A1 (118676040): MFS transporter, PAT family, solute carrier family 33 (acetyl-CoA transportor), member 1 [K03372; EC 2.3.1.-]

Modules complete in this genome
Glycosphingolipid biosynthesis, ganglio series, LacCer => GT3 (M00069)
